# Cell cycle organisation > mitosis and meiosis > chromosome segregation > centromere assembly and maintenance > histone H3 variant (CENH3)

Organism: Aegilops tauschii
Source: MapMan bin assignment (PLAZA 5.0)

Genes assigned to this bin (1):
- AET1Gv20727100

Identifier: 13.3.2.2.3
Parent bin: Cell cycle organisation > mitosis and meiosis > chromosome segregation > centromere assembly and maintenance
